AMP biosynthesis via de novo pathway in Thauera phenylacetica B4P

Class: Purine metabolism. Proteins placed by automatic annotation (unreviewed entries).

Sub-pathway: AMP from IMP
Step 1 of 2: adenylosuccinate synthase (EC 6.3.4.4). Genes: purA (C667_20300, N6YLG4)
  IMP + L-aspartate + GTP = N(6)-(1,2-dicarboxyethyl)-AMP + GDP + phosphate + 2 H(+) [RHEA:15753]
Step 2 of 2: adenylosuccinate lyase (EC 4.3.2.2). Genes: C667_10956 (N6YZK4)
  N(6)-(1,2-dicarboxyethyl)-AMP = fumarate + AMP [RHEA:16853]
  (2S)-2-[5-amino-1-(5-phospho-beta-D-ribosyl)imidazole-4-carboxamido]succinate = 5-amino-1-(5-phospho-beta-D-ribosyl)imidazole-4-carboxamide + fumarate [RHEA:23920]
